GDP-L-fucose biosynthesis via de novo pathway in Mariniphaga anaerophila

Class: Nucleotide-sugar biosynthesis. Proteins placed by automatic annotation (unreviewed entries).

Sub-pathway: GDP-L-fucose from GDP-alpha-D-mannose
Step 2 of 2: GDP-L-fucose synthase (EC 1.1.1.271). Genes: fcl (SAMN05444274_105223, A0A1M5BN65)
  GDP-beta-L-fucose + NADP(+) = GDP-4-dehydro-alpha-D-rhamnose + NADPH + H(+) [RHEA:18885]
